One subsystem of EMBL GEMs Alkalibacterium subtropicum DSM 23664, a genome-scale metabolic model of Alkalibacterium subtropicum DSM 23664: 5 reactions and 2 genes.
The model file names no subsystems; reactions are grouped by the subsystem or pathway that their identifiers have in BiGG, VMH, KEGG or MetaCyc, so a group may be only a fragment of its pathway.

reaction | equation | compartment | EC | gene rule | PMID
Indole 3 pyruvate decarboxylase | H+ + Indolepyruvate ⇌ CO2 + Indole 3 acetaldehyde | cytosol | 4.1.1.74 | - | -
Phenylalanine transaminase | 2-Oxoglutarate + L-Phenylalanine ⇌ L-Glutamate + Phenylpyruvate | cytosol | 2.6.1.9 | WP_091529245.1 or WP_091529741.1 | -
Tyrosine transaminase | 2-Oxoglutarate + L-Tyrosine ⇌ 3-(4-Hydroxyphenyl)pyruvate + L-Glutamate | cytosol | 2.6.1.1, 2.6.1.5, 2.6.1.57 | WP_091529245.1 or WP_091529741.1 | -
Indolepyruvate ferredoxin oxidoreductase (hydroxyphenylpyvurate) | 3-(4-Hydroxyphenyl)pyruvate + Coenzyme A + Ferredoxin (oxidized form 4:2) ⇌ CO2 + H+ + 4 Hydroxyphenylacetyl CoA C29H42N7O18P3S + Ferredoxin (reduced form 4:2) | cytosol | - | - | -
Indolepyruvate ferredoxin oxidoreductase (phenylpyvurate) | Coenzyme A + Phenylpyruvate + Ferredoxin (oxidized form 4:2) ⇌ CO2 + H+ + Phenylacetyl-CoA + Ferredoxin (reduced form 4:2) | cytosol | - | - | -

Subsystem: Tyrosine, Tryptophan, and Phenylalanine Metabolism